Organism: Viridibacillus arenosi FSL R5-213. Proteins placed by automatic annotation (unreviewed entries).

Member: N-acetylglucosaminyldiphosphoundecaprenol N-acetyl-beta-D-mannosaminyltransferase (EC 2.4.1.187). Genes: C176_03128 (W4F6A4)
  UDP-N-acetyl-alpha-D-mannosamine + N-acetyl-alpha-D-glucosaminyl-di-trans,octa-cis-undecaprenyl diphosphate = N-acetyl-beta-D-mannosaminyl-(1->4)-N-acetyl-alpha-D-glucosaminyl di-trans,octa-cis-undecaprenyl diphosphate + UDP + H(+) [RHEA:16053]

Pathway: teichoic acid biosynthesis (cell wall biogenesis) in Viridibacillus arenosi FSL R5-213.
